Chromatin organisation > post-translational histone modification > histone acetylation > NuA4 histone acetyltransferase complex > module shared with NuA4/SWR1 complexes > component YAF9
Secale cereale, MapMan bin assignment (PLAZA 5.0)

Identifier: 12.3.1.1.5.2
Parent bin: Chromatin organisation > post-translational histone modification > histone acetylation > NuA4 histone acetyltransferase complex > module shared with NuA4/SWR1 complexes

Genes assigned to this bin (1):
- GWHGASIY022065
